MapMan bin: RNA biosynthesis > transcriptional regulation > AP2/ERF  transcription factor superfamily > transcription factor (AP2)
Species: Chenopodium quinoa
Database: MapMan bin assignment (PLAZA 5.0)
Identifier: 15.5.7.3
Parent bin: RNA biosynthesis > transcriptional regulation > AP2/ERF  transcription factor superfamily

Genes assigned to this bin (23):
- AUR62000280
- AUR62003672
- AUR62003911
- AUR62004033
- AUR62006628
- AUR62007542
- AUR62017982
- AUR62019268
- AUR62021306
- AUR62024459
- AUR62024533
- AUR62025378
- AUR62027900
- AUR62028373
- AUR62033225
- AUR62033888
- AUR62034105
- AUR62041275
- LOC110684377 (AP2-like ethylene-responsive transcription factor AIL1)
- LOC110707295 (AP2-like ethylene-responsive transcription factor At2g41710)
- LOC110710297 (AP2-like ethylene-responsive transcription factor TOE3)
- LOC110718284 (floral homeotic protein APETALA 2-like)
- LOC110735999 (AP2-like ethylene-responsive transcription factor PLT2)
